# Oxidative phosphorylation - Parabacteroides distasonis
KEGG pathway pdi00190
Organism: Parabacteroides distasonis (Prokaryotes > Bacteria > Bacteroidota > Parabacteroides)
Projected from a reference pathway through KEGG orthologs, so not all of it need apply to this organism.
Class: Metabolism > Energy metabolism

[Reactions]
  Succinate + Quinone => Fumarate + Hydroquinone. Quinone + Succinate <=> Hydroquinone + Fumarate (R02164, EC 1.3.5.1). Catalysed by succinate dehydrogenase flavoprotein subunit: BDI_3209; succinate dehydrogenase iron-sulfur subunit: BDI_3208; succinate dehydrogenase cytochrome b subunit: BDI_3210.

[Other genes on the map]
  BDI_0054: putative NADH dehydrogenase [K03885; EC 1.6.5.9]
  BDI_2648: cytochrome D ubiquinol oxidase subunit I [K00425; EC 7.1.1.7]
  BDI_2649: cytochrome D ubiquinol oxidase subunit II [K00426; EC 7.1.1.7]
  BDI_0264: ATP synthase alpha chain [K02111; EC 7.1.2.2, 7.2.2.1]
  BDI_0271: ATP synthase beta chain [K02112; EC 7.1.2.2, 7.2.2.1]
  BDI_0263: ATP synthase gamma chain [K02115]
  BDI_0265: ATP synthase delta chain [K02113]
  BDI_0270: ATP synthase epsilon chain [K02114]
  BDI_0268: ATP synthase A subunit [K02108]
  BDI_0266: ATP synthase B subunit [K02109]
  BDI_0267: putative ATP synthase C subunit [K02110]
  BDI_0827: V-type ATPase, subunit A [K02117; EC 7.1.2.2, 7.2.2.1]
  BDI_0828: V-type ATP synthase subunit B [K02118]
  BDI_0829: V-type ATPase, subunit D [K02120]
  BDI_0825: ATP synthase subunit E [K02121]
  BDI_0830: V-type ATPase, subunit I [K02123]
  BDI_0831: V-type ATPase, subunit K [K02124]
  BDI_2189: polyphosphate kinase [K00937; EC 2.7.4.1]

[Modules complete in this genome]
  F-type ATPase, prokaryotes and chloroplasts (M00157)
